Organism: Allopusillimonas soli. Proteins placed by automatic annotation (unreviewed entries).

Member: phosphatidylglycerol--prolipoprotein diacylglyceryl transferase (EC 2.5.1.145). Genes: lgt (H0A68_12785, A0A853FAK5)
  L-cysteinyl-[prolipoprotein] + a 1,2-diacyl-sn-glycero-3-phospho-(1'-sn-glycerol) = an S-1,2-diacyl-sn-glyceryl-L-cysteinyl-[prolipoprotein] + sn-glycerol 1-phosphate + H(+) [RHEA:56712]

Pathway: lipoprotein biosynthesis (diacylglyceryl transfer) (protein modification) in Allopusillimonas soli.
